Lipopolysaccharide biosynthesis in Campylobacter hominis ATCC BAA-381

Class: Bacterial outer membrane biogenesis. Proteins placed by automatic annotation (unreviewed entries).

Member: 3-deoxy-8-phosphooctulonate synthase (EC 2.5.1.55). Genes: kdsA (CHAB381_0055, A7HZI5)
  D-arabinose 5-phosphate + phosphoenolpyruvate + H2O = 3-deoxy-alpha-D-manno-2-octulosonate-8-phosphate + phosphate [RHEA:14053]
